Type III secretion system in Neochlamydia S13

Genome GCF_000648235.2 (Chlamydiota); 10 of 37 orthologous groups present.

- LcrH, Type III secretion system chaperone LcrH/SycD/CesD/SicA/SscA/SscB, contains TPR repeats (COG6021): TY21_RS05135 (WP_042243667.1, 168 aa), TY21_RS05985 (WP_042240510.1, 255 aa), TY21_RS08045 (WP_039386890.1, 184 aa), TY21_RS08050 (WP_042241019.1, 208 aa)
- SctJ, Type III secretion system inner ring protein YscJ/PrgK/MxiJ/HrcJ, SctJ family (COG4669): TY21_RS08635 (WP_052244099.1, 330 aa)
- SctL, Flagellar biosynthesis/Type III secretion system stator protein FliH/YscL/OrgB/HrpE, SctL family (COG1317): TY21_RS08625 (WP_042241705.1, 218 aa)
- SctN, Flagellar biosynthesis/Type III secretion system ATPase FliI/YscN/InvC/EscN, SctN family (COG1157): TY21_RS08230 (WP_039386800.1, 438 aa)
- SctQ, Flagellar biosynthesis/Type III secretion system protein FliN/YscQ/SpaO/HrcQ, SctQ family (COG1886): TY21_RS08245 (WP_052354356.1, 440 aa)
- SctR, Type III secretion system protein YscR/SpaP/EscR/HrcR, SctR family (COG4790): TY21_RS08620 (WP_232044353.1, 295 aa)
- SctT, Type III secretion system protein YscT/SpaR/EscT/HrcT, SctT family (COG4791): TY21_RS08610 (WP_042241713.1, 294 aa)
- SctV, Type III secretion system gate protein YscV/InvA/EscV/HrcV, SctV family (COG4789): TY21_RS03280 (WP_042240401.1, 726 aa)
- YopM, Type III secretion system effector YopM, contains leucine-rich repeats (COG4886): TY21_RS00010 (WP_130589416.1, 331 aa), TY21_RS00015 (WP_130589417.1, 356 aa), TY21_RS00020 (WP_130589418.1, 516 aa), TY21_RS00115 (WP_052354683.1, 636 aa), TY21_RS00325 (WP_052354504.1, 402 aa), TY21_RS00330 (WP_079979895.1, 539 aa), TY21_RS00340 (WP_255501540.1, 54 aa), TY21_RS00355 (WP_052354457.1, 638 aa), TY21_RS00570 (WP_079979926.1, 354 aa), TY21_RS00575 (WP_052354538.1, 609 aa), TY21_RS00580 (WP_197725066.1, 379 aa), TY21_RS00585 (WP_197725067.1, 586 aa), TY21_RS00590 (WP_052354536.1, 540 aa), TY21_RS00595 (WP_052354535.1, 354 aa), TY21_RS00890 (WP_197725068.1, 525 aa), TY21_RS00965 (WP_052354616.1, 398 aa), TY21_RS00985 (WP_197725069.1, 484 aa), TY21_RS00990 (WP_197725070.1, 557 aa), TY21_RS00995 (WP_130589454.1, 544 aa), TY21_RS01000 (WP_130589455.1, 566 aa), TY21_RS01015 (WP_232044372.1, 435 aa), TY21_RS01020 (WP_197725071.1, 515 aa), TY21_RS01090 (WP_052354665.1, 489 aa), TY21_RS01190 (WP_130589463.1, 584 aa), TY21_RS01310 (WP_130589466.1, 401 aa), TY21_RS01315 (WP_197725072.1, 438 aa), TY21_RS01320 (WP_130589467.1, 446 aa), TY21_RS01325 (WP_130589468.1, 446 aa), TY21_RS01340 (WP_197725073.1, 269 aa), TY21_RS01350 (WP_197725074.1, 332 aa), TY21_RS01355 (WP_052354440.1, 424 aa), TY21_RS01420 (WP_197725075.1, 478 aa), TY21_RS01430 (WP_052354544.1, 161 aa), TY21_RS01435 (WP_130589473.1, 447 aa), TY21_RS01450 (WP_197725076.1, 493 aa), TY21_RS01460 (WP_052354592.1, 425 aa), TY21_RS01465 (WP_130589476.1, 401 aa), TY21_RS01615 (WP_052354607.1, 559 aa), TY21_RS01775 (WP_052354481.1, 858 aa), TY21_RS01790 (WP_052354479.1, 839 aa), TY21_RS02270 (WP_052354567.1, 488 aa), TY21_RS02280 (WP_052354566.1, 560 aa), TY21_RS02775 (WP_052354522.1, 340 aa), TY21_RS02785 (WP_079979914.1, 815 aa), TY21_RS02790 (WP_130589500.1, 752 aa), TY21_RS02990 (WP_174232787.1, 473 aa), TY21_RS03060 (WP_042242877.1, 225 aa), TY21_RS03850 (WP_130589525.1, 563 aa), TY21_RS04195 (WP_130589528.1, 557 aa), TY21_RS04250 (WP_052354289.1, 845 aa), TY21_RS04340 (WP_042238851.1, 497 aa), TY21_RS04575 (WP_130589536.1, 1121 aa), TY21_RS04580 (WP_052354521.1, 608 aa), TY21_RS04610 (WP_197725088.1, 393 aa), TY21_RS04680 (WP_052354366.1, 281 aa), TY21_RS04685 (WP_052354368.1, 563 aa), TY21_RS05205 (WP_052354641.1, 917 aa), TY21_RS05930 (WP_052354262.1, 377 aa), TY21_RS05940 (WP_052354498.1, 472 aa), TY21_RS06070 (WP_130589586.1, 861 aa), TY21_RS06310 (WP_042242932.1, 179 aa), TY21_RS06390 (WP_052354268.1, 573 aa), TY21_RS06825 (WP_130589598.1, 608 aa), TY21_RS06835 (WP_197725040.1, 569 aa), TY21_RS06845 (WP_130589600.1, 561 aa), TY21_RS07125 (WP_197725042.1, 447 aa), TY21_RS07145 (WP_197725043.1, 608 aa), TY21_RS07150 (WP_052354511.1, 449 aa), TY21_RS07230 (WP_052354655.1, 402 aa), TY21_RS07250 (WP_052354470.1, 579 aa), TY21_RS07255 (WP_052354472.1, 295 aa), TY21_RS07370 (WP_130589621.1, 503 aa), TY21_RS07525 (WP_052354621.1, 409 aa), TY21_RS07790 (WP_052354465.1, 655 aa), TY21_RS07835 (WP_197725047.1, 539 aa), TY21_RS07840 (WP_158623052.1, 607 aa), TY21_RS07845 (WP_130589636.1, 814 aa), TY21_RS08300 (WP_197725048.1, 492 aa), TY21_RS08310 (WP_130589647.1, 515 aa), TY21_RS08350 (WP_130589649.1, 745 aa), TY21_RS08355 (WP_052354661.1, 423 aa), TY21_RS08360 (WP_130589650.1, 492 aa), TY21_RS08460 (WP_130589651.1, 609 aa), TY21_RS08480 (WP_197725049.1, 473 aa), TY21_RS08490 (WP_197725050.1, 724 aa), TY21_RS08495 (WP_130589653.1, 584 aa), TY21_RS08550 (WP_052354485.1, 354 aa), TY21_RS08555 (WP_197725052.1, 286 aa), TY21_RS08560 (WP_197725053.1, 401 aa), TY21_RS08585 (WP_197725054.1, 354 aa), TY21_RS08590 (WP_130589656.1, 91 aa), TY21_RS08595 (WP_052354543.1, 102 aa), TY21_RS08600 (WP_130589657.1, 308 aa), TY21_RS08645 (WP_079979944.1, 594 aa), TY21_RS08650 (WP_052354560.1, 632 aa), TY21_RS08655 (WP_052354559.1, 586 aa), TY21_RS08665 (WP_079979942.1, 471 aa), TY21_RS08670 (WP_052354558.1, 348 aa), TY21_RS08840 (WP_197725055.1, 439 aa), TY21_RS08845 (WP_130589662.1, 288 aa), TY21_RS08850 (WP_130589663.1, 631 aa), TY21_RS08865 (WP_130589666.1, 267 aa), TY21_RS08870 (WP_052354487.1, 446 aa), TY21_RS09010 (WP_052354669.1, 470 aa), TY21_RS09015 (WP_052354670.1, 447 aa), TY21_RS09275 (WP_052354334.1, 584 aa), TY21_RS09330 (WP_052354338.1, 391 aa), TY21_RS09430 (WP_197725057.1, 493 aa), TY21_RS09435 (WP_197725058.1, 585 aa), TY21_RS09445 (WP_130589678.1, 676 aa), TY21_RS09450 (WP_130589679.1, 560 aa), TY21_RS09460 (WP_130589680.1, 676 aa), TY21_RS09570 (WP_130589683.1, 586 aa), TY21_RS09575 (WP_197725059.1, 423 aa), TY21_RS09580 (WP_130589684.1, 355 aa), TY21_RS09700 (WP_052354578.1, 693 aa), TY21_RS09765 (WP_130589685.1, 539 aa), TY21_RS09770 (WP_197725061.1, 488 aa), TY21_RS09905 (WP_158623067.1, 441 aa), TY21_RS09975 (WP_130589688.1, 494 aa), TY21_RS09980 (WP_197725062.1, 358 aa), TY21_RS09985 (WP_130589689.1, 598 aa), TY21_RS10225 (WP_052354632.1, 563 aa), TY21_RS10885 (WP_158623068.1, 538 aa), TY21_RS10985 (WP_052354659.1, 563 aa), TY21_RS11230 (WP_052354501.1, 400 aa), TY21_RS11250 (WP_197725077.1, 423 aa), TY21_RS11255 (WP_197725078.1, 817 aa), TY21_RS11260 (WP_052354480.1, 643 aa), TY21_RS11280 (WP_255501532.1, 270 aa), TY21_RS11285 (WP_052354658.1, 371 aa), TY21_RS11335 (WP_052354474.1, 456 aa), TY21_RS11340 (WP_197725044.1, 534 aa), TY21_RS11385 (WP_052354285.1, 73 aa), TY21_RS11670 (WP_079979872.1, 132 aa), TY21_RS11740 (WP_305037047.1, 39 aa)
- YscB, Type III secretion system pore protein YscB, YscB/CesT family (COG6020): TY21_RS02380 (WP_042241857.1, 173 aa), TY21_RS03265 (WP_158623012.1, 157 aa), TY21_RS07555 (WP_052354622.1, 156 aa), TY21_RS08200 (WP_039386817.1, 130 aa)
Not found in this genome: FlgN (COG3418), MltE (COG0741), LcrQ (COG6030), SctA (COG6009), SctB (COG6010), SctD (COG6011), SctE (COG5613), SctF (COG6012), SctG (COG3126), SctI (COG6013), SctK (COG6014), SctO (COG6015), SctP (COG6016), SctS (COG4794), SctU (COG4792), SctW (COG6017), SycN (COG6023), TyeA (COG6024), YlqH (COG2257), YopE (COG6025), YopH (COG5599), YopP (COG6026), YopR (COG6028), YopT (COG6029), YscE (COG6019), YscG (COG6018), YscX (COG6022)
